Organism: Plectosphaerella cucumerina. Proteins placed by automatic annotation (unreviewed entries).

Member: ribonucleoside-diphosphate reductase (EC 1.17.4.1). Genes: B0T11DRAFT_248270 (A0A8K0T566)
  a 2'-deoxyribonucleoside 5'-diphosphate + [thioredoxin]-disulfide + H2O = a ribonucleoside 5'-diphosphate + [thioredoxin]-dithiol [RHEA:23252]

Pathway: DNA replication (genetic information processing) in Plectosphaerella cucumerina.
